Organism: Citrus clementina
Source: MapMan bin assignment (PLAZA 5.0)

ATPase component SYD/BRM/MINU (3):
- LOC18031865 (probable ATP-dependent DNA helicase CHR12)
- LOC18032383 (chromatin structure-remodeling complex protein SYD)
- LOC18047559 (ATP-dependent helicase BRM)

Component SWI3 (4):
- LOC18044647 (SWI/SNF complex subunit SWI3A)
- LOC18040408 (SWI/SNF complex subunit SWI3C)
- LOC18042887 (SWI/SNF complex subunit SWI3B)
- LOC18035386 (SWI/SNF complex subunit SWI3D)

Component SWP73 (2):
- LOC18052611 (SWI/SNF complex component SNF12 homolog)
- Ciclev10024401m.g

Component ARP7 (1):
LOC18043782

Component BSH (1):
- LOC18031963 (chromatin structure-remodeling complex protein BSH)

MapMan bin: Chromatin organisation > nucleosome remodeling > SWI/SNF chromatin remodeling complexes > core modules
Identifier: 12.4.1.1
Parent bin: Chromatin organisation > nucleosome remodeling > SWI/SNF chromatin remodeling complexes
Child terms with annotated genes: Chromatin organisation > nucleosome remodeling > SWI/SNF chromatin remodeling complexes > core modules > ATPase component SYD/BRM/MINU (3); Chromatin organisation > nucleosome remodeling > SWI/SNF chromatin remodeling complexes > core modules > component SWI3 (4); Chromatin organisation > nucleosome remodeling > SWI/SNF chromatin remodeling complexes > core modules > component SWP73 (2); Chromatin organisation > nucleosome remodeling > SWI/SNF chromatin remodeling complexes > core modules > component ARP7 (1); Chromatin organisation > nucleosome remodeling > SWI/SNF chromatin remodeling complexes > core modules > component BSH (1)
